Methylglyoxal Metabolism in Desulfobacter vibrioformis DSM 8776
Subsystem of EMBL GEMs Desulfobacter vibrioformis DSM 8776, a genome-scale metabolic model of Desulfobacter vibrioformis DSM 8776. It holds 4 reactions and 5 genes.
The model file names no subsystems; reactions are grouped by the subsystem or pathway that their identifiers have in BiGG, VMH, KEGG or MetaCyc, so a group may be only a fragment of its pathway.

reaction | equation | compartment | EC | gene rule | PMID
MGSA: Methylglyoxal synthase | Dihydroxyacetone phosphate -> Methylglyoxal + Phosphate | cytosol | 4.2.3.3 | none (spontaneous) | -
ALR2: Aldose reductase (methylglyoxal) | H+ + Methylglyoxal + NADPH -> Acetol + NADP+ | cytosol | 1.1.1.- | WP_035236503.1 | -
LGTHL: Lactoylglutathione lyase | Reduced glutathione + Methylglyoxal -> (R)-S-Lactoylglutathione | cytosol | 4.4.1.5 | WP_035239731.1 | -
GLYOX: Hydroxyacylglutathione hydrolase | H2O + (R)-S-Lactoylglutathione -> Reduced glutathione + H+ + D-Lactate | cytosol | 3.1.2.6 | WP_035236501.1 or WP_035236702.1 or WP_035242623.1 | -